luteolinidin 5-O-glucoside biosynthesis

Organism: Humulus lupulus
Source: HopCyc enzyme list, placed on PMN pathways by enzyme name (computationally predicted pathway/genome database)

Reaction steps:
1. (2S)-eriodictyol + NADPH + 2 H+ => luteoforol + NADP+ (EC 1.1.1.234; RXN-14422)
   no enzyme is linked to this step in the database
2. luteoforol + dioxygen + 2-oxoglutarate + H+ => luteolinidin + succinate + CO2 + 2 H2O (EC 1.14.20.-; RXN-14423)
   no enzyme is linked to this step in the database
3. UDP-α-D-glucose + luteolinidin => luteolinidin 5-O-glucoside + UDP + 2 H+ (EC 2.4.1.-; RXN-14424)
   enzyme: luteolinidin 5-O-glucosyltransferase, encoded by 000396F.G14, 002235F.G11, 002850F.G6

Genes (3): 000396F.G14, 002235F.G11, 002850F.G6

Identifier: PWY-7252
Pathway class: Anthocyanin Biosynthesis
Linked pathways: (2S)-eriodictyol -> luteolin biosynthesis
Expected taxonomic range: Viridiplantae
Expected taxonomic range: Viridiplantae
References: PMID 11402179, 15944692, 16832053, 12667486, 20458497

Summary (from the reference record of this pathway):
Anthocyanins can be divided in two groups, the common 3-hydroxyanthocyanins which bear a hydroxyl group at the 3-position of the C-ring and the rare 3-deoxyanthocyanidins which are lacking this hydroxyl group. 3-Deoxyanthocyanidins are found mostly in mosses and ferns and have been reported in higher plants especially in the New World angiosperm families Gesneriaceae and Bignoniaceae and some members of the Poaceae such as maize, sorghum and sugarcane. In the highly developed Gesneriaceae species the 3-deoxyanthocyanidins are mostly involved in providing orange-red to scarlet flower colors which have been discussed as attractants for bird pollinators. In addition, they are known to be induced as phytoalexins in response to pathogenic attacks in apple and sorghum [PMID 12667486]. The occurrence of the 3-deoxyanthocyanidins apigeninidin and luteolinidin (this pathway) has been reported from petals of Sinningia cardinalis and silk tissue of maize. Both 3-deoxyanthocyanidins are precursors to the corresponding 5-O-glucosides, i.e. apigeninidin 5-O-glucoside (see apigeninidin 5-O-glucoside biosynthesis) and luteolinidin 5-O-glucoside (this pathway) and the polymerized phlobaphenes in maize [PMID 11402179]. The first committed step of the pathway is the reduction of the respective flavanones forming flavan 4-ols. The structures of the flavan 4-ols have been questioned and a retrodihydrochalcone structure (2,4,4',6-tetrahydroxydihydrochalcone) proposed instead. However, further research is needed to address this question in more detail. Eriodictyol is the flavanone that starts the luteolinidin 5-O-glucoside biosynthesis. The flavanone 4-reductase catalyzing this reaction has been purified and characterized from Sinningia and maize. It could be demonstrated that the enzyme had a dual activity as it also accepted dihydroflavonols, hence acted as dihydroflavonol 4-reductase (DFR)/flavanone 4-reductase (FNR). The formation of 3-deoxyanthocyanins is influenced by the activity of the flavonoid 3-hydroxylase (F3H), an enzyme involved in the formation of 3-hydroxyanthocyanins, which also competes for the available flavanones. Is the F3H inhibited, e.g in prohexadione-calcium treated Malus [PMID 12667486] or naturally absent or suppressed in certain genotypes the flavanone 4-reductase directs the substrate flow towards the 3-deoxyanthocyanin biosynthesis as no flavan-3,4-diols are available for the dihydroflavonol 4-reductase to act on. The specific anthocyanidin synthase activity which converts the flavanones (here luteoforol) to the 3-deoxyanthocyanidins, i.e. luteolinidin has been shown to be expressed in petals of Sinningia but has not yet been purified and characterized. The final step in the pathway is the formation of the 5-O-glucosides which is catalyzed by the 3-deoxyanthocyanin 5-Oglucosyltransferase. This enzyme has been identified and biochemically characterized in petals of Sinningia cardinalis and shown to be very specific for the 3-deoxyanthocyanidins luteolinidin (this pathway) and apigeninidin because it did not accept any other flavonoid substrates (flavonols, flavones, flavanones, 3-hydroxyanthocyanidins) [PMID 20458497]. It has been classified as an UGT88 enzyme, a phylogenetic clade which involves anthocyanidin 5,3-O-glycosyltransferase (see rose anthocyanin biosynthesis I (via cyanidin 5-O-β-D-glucoside)) [PMID 15944692] and chalcone 4'-O-glucosyltransferase (see aurone biosynthesis) [PMID 16832053].
